A KEGG organism pathway
Organism: Alkalihalophilus pseudofirmus (Prokaryotes > Bacteria > Bacilli > Alkalihalophilus)
The steps and any description are KEGG's general ones. This genome's genes are matched to them by orthology.

[Genes]
* flgB (BpOF4_00210): flagellar basal-body rod protein FlgB [K02387]
* flgC (BpOF4_00205): flagellar basal-body rod protein FlgC [K02388]
* flgD (BpOF4_00160): flagellar basal-body rod modification protein FlgD [K02389]
* flgG (BpOF4_00150): flagellar hook protein FlgE [K02390]
* flhO (BpOF4_06765): flagellar basal-body rod protein FlgF [K02391]
* flhP (BpOF4_06760): flagellar basal-body rod protein FlgG [K02392]
* flgK (BpOF4_05655): flagellar hook-associated protein 1 [K02396]
* flgL (BpOF4_05650): flagellar hook-associated protein 3 FlgL [K02397]
* flgM (BpOF4_05665): negative regulator of flagellin synthesis FlgM [K02398]
* flhA (BpOF4_00095): flagellar biosynthesis protein FlhA [K02400]
* flhB (BpOF4_00100): flagellar biosynthesis protein FlhB [K02401]
* sigD (BpOF4_00065): RNA polymerase sigma factor FliA [K02405]
* fliB (BpOF4_05625): flagellin [K02406]
* hag (BpOF4_14330): flagellin [K02406]
* fliD (BpOF4_05595): flagellar hook-associated protein 2 [K02407]
* fliE (BpOF4_00200): flagellar hook-basal body complex protein FliE [K02408]
* fliF (BpOF4_00195): flagellar M-ring protein FliF [K02409]
* fliG (BpOF4_00190): flagellar motor switch protein FliG [K02410]
* fliH (BpOF4_00185): flagellar assembly protein FliH [K02411]
* fliI (BpOF4_00180): flagellum-specific ATP synthase [K02412; EC 7.4.2.8]
* fliJ (BpOF4_00175): flagellar protein FliJ [K02413]
* fliK (BpOF4_00165): flagellar hook-length control protein FliK [K02414]
* fliL (BpOF4_00140): flagellar protein FliL [K02415]
* fliM (BpOF4_00135): flagellar motor switch protein FliM [K02416]
* cheC (BpOF4_00130): flagellar motor switch protein FliN [K02417]
* fliO (BpOF4_00120): flagellar protein FliO/FliZ [K02418]
* fliP (BpOF4_00115): flagellar biosynthesis protein FliP [K02419]
* fliQ (BpOF4_00110): flagellar biosynthesis protein FliQ [K02420]
* fliR (BpOF4_00105): flagellar biosynthesis protein FliR [K02421]
* fliS (BpOF4_05560): flagellar secretion chaperone FliS [K02422]
* fliS (BpOF4_14325): flagellar secretion chaperone FliS [K02422]
* yckB (BpOF4_08980): putative ABC transporter (binding lipoprotein) [K02424]
* motP (BpOF4_03820): Flagellar motor rotation protein motP [K02556]
* motS (BpOF4_03815): Flagellar motor rotation protein motS [K02557]
* sigD2 (BpOF4_13730): RNA polymerase primary sigma factor [K03086]
* sigL (BpOF4_05305): RNA polymerase sigma-54 factor [K03092]

Name of this pathway: Flagellar assembly - Alkalihalophilus pseudofirmus
KEGG pathway bpf02040
Class: Cellular Processes > Cell motility
